One subsystem of EMBL GEMs Maritimibacter alkaliphilus HTCC2654, a genome-scale metabolic model of Maritimibacter alkaliphilus HTCC2654: 97 reactions and 52 genes.
The model file names no subsystems; reactions are grouped by the subsystem or pathway that their identifiers have in BiGG, VMH, KEGG or MetaCyc, so a group may be only a fragment of its pathway.

reaction | equation | compartment | EC | gene rule | PMID
2',3'-cyclic-nucleotide phosphodiesterase (UMP) (periplasm) | 2',3'-Cyclic UMP + H2O => 3'-UMP + H+ | periplasm | 3.1.4.16 | WP_008332320.1 | -
3'-nucleotidase (UMP) (periplasm) | 3'-UMP + H2O => Phosphate + Uridine | periplasm | 3.1.3.6 | WP_008332320.1 | -
2',3'-cyclic-nucleotide phosphodiesterase (CMP) (periplasm) | 2',3'-Cyclic CMP + H2O => 3'-cmp + H+ | periplasm | 3.1.4.16 | WP_008332320.1 | -
3'-nucleotidase (CMP) (periplasm) | 3'-cmp + H2O => Cytidine + Phosphate | periplasm | 3.1.3.6 | WP_008332320.1 | -
2',3'-cyclic-nucleotide phosphodiesterase (AMP) (periplasm) | 2',3'-Cyclic AMP + H2O => 3'-AMP + H+ | periplasm | 3.1.4.16 | WP_008332320.1 | -
3'-nucleotidase (AMP) (periplasm) | 3'-AMP + H2O => Adenosine + Phosphate | periplasm | 3.1.3.6 | WP_008332320.1 | -
2',3'-cyclic-nucleotide phosphodiesterase (GMP) (periplasm) | 2',3'-Cyclic GMP + H2O => 3'-GMP + H+ | periplasm | 3.1.4.16 | WP_008332320.1 | -
3'-nucleotidase (GMP) (periplasm) | 3'-GMP + H2O => Guanosine + Phosphate | periplasm | 3.1.3.6 | WP_008332320.1 | -
Adenylate kinase | AMP + ATP <=> 2 ADP | cytosol | 2.7.4.3 | WP_008331507.1 | -
Adentylate kinase (GTP) | AMP + GTP <=> ADP + GDP | cytosol | 2.7.4.4 | WP_008331507.1 | -
Adenylate cyclase | ATP => CAMP + Diphosphate | cytosol | 4.6.1.1 | WP_008334161.1 | -
3',5'-cyclic-nucleotide phosphodiesterase | CAMP + H2O => AMP + H+ | cytosol | 3.1.4.53 | WP_050771998.1 | -
AMP nucleosidase | AMP + H2O => Adenine + Alpha-D-Ribose 5-phosphate | cytosol | 3.2.2.4 | WP_040884964.1 | -
Adenine deaminase | Adenine + H+ + H2O => Hypoxanthine + Ammonium | cytosol | 3.5.4.2 | WP_040884967.1 | -
Hypoxanthine dehydrogenase | H2O + Hypoxanthine + NAD+ => H+ + NADH + Xanthine | cytosol | 1.17.1.4 | WP_008329179.1 or WP_008329806.1 or (WP_008334456.1 and WP_008334457.1) | -
Purine-nucleoside phosphorylase (Xanthosine) | Phosphate + Xanthosine <=> Alpha-D-Ribose 1-phosphate + Xanthine | cytosol | 2.4.2.1 | WP_008330961.1 | -
Purine-nucleoside phosphorylase (Adenosine) | Adenosine + Phosphate <=> Adenine + Alpha-D-Ribose 1-phosphate | cytosol | 2.4.2.1 | WP_008330961.1 | -
Adenine phosphoribosyltransferase | Adenine + 5-Phospho-alpha-D-ribose 1-diphosphate => AMP + Diphosphate | cytosol | 2.4.2.8 | WP_008335005.1 | -
Purine-nucleoside phosphorylase (Deoxyadenosine) | Deoxyadenosine + Phosphate <=> 2-Deoxy-D-ribose 1-phosphate + Adenine | cytosol | 2.4.2.1 | WP_008330961.1 | -
Deoxyuridine phosphorylase | Deoxyuridine + Phosphate <=> 2-Deoxy-D-ribose 1-phosphate + Uracil | cytosol | 2.4.2.4 | WP_008330961.1 or WP_008331887.1 | -
Purine-nucleoside phosphorylase (Deoxyguanosine) | Deoxyguanosine + Phosphate <=> 2-Deoxy-D-ribose 1-phosphate + Guanine | cytosol | 2.4.2.4 | WP_008330961.1 | -
Purine-nucleoside phosphorylase (Deoxyinosine) | Deoxyinosine + Phosphate <=> 2-Deoxy-D-ribose 1-phosphate + Hypoxanthine | cytosol | 2.4.2.4 | WP_008330961.1 | -
Thymidine phosphorylase | Phosphate + Thymidine <=> 2-Deoxy-D-ribose 1-phosphate + Thymine | cytosol | 2.4.2.4 | WP_008331887.1 | -
Hypoxanthine phosphoribosyltransferase (Hypoxanthine) | Hypoxanthine + 5-Phospho-alpha-D-ribose 1-diphosphate => IMP + Diphosphate | cytosol | 2.4.2.8 | WP_008328952.1 or WP_008328996.1 | -
Purine-nucleoside phosphorylase (Inosine) | Inosine + Phosphate <=> Hypoxanthine + Alpha-D-Ribose 1-phosphate | cytosol | 2.4.2.15 | WP_008330961.1 | -
Purine-nucleoside phosphorylase (Guanosine) | Guanosine + Phosphate <=> Guanine + Alpha-D-Ribose 1-phosphate | cytosol | 2.4.2.15 | WP_008330961.1 | -
Guanine deaminase | Guanine + H+ + H2O => Ammonium + Xanthine | cytosol | 3.5.4.3 | WP_008334326.1 | -
Xanthine dehydrogenase | H2O + NAD+ + Xanthine => H+ + NADH + Urate | cytosol | 1.17.1.4 | WP_008329179.1 or WP_008329806.1 or WP_083783498.1 or (WP_008334456.1 and WP_008334457.1) | -
Xanthine phosphoribosyltransferase | 5-Phospho-alpha-D-ribose 1-diphosphate + Xanthine => Diphosphate + Xanthosine 5'-phosphate | cytosol | 2.4.2.8 | WP_008328996.1 | -
5'-nucleotidase (XMP) | H2O + Xanthosine 5'-phosphate => Phosphate + Xanthosine | cytosol | 3.1.3.5 | WP_008332320.1 | -
Xanthosine hydrolase | H2O + Xanthosine => D-Ribose + Xanthine | cytosol | 3.2.2.1 | WP_008328633.1 | -
Guanine phosphoribosyltransferase | Guanine + 5-Phospho-alpha-D-ribose 1-diphosphate => GMP + Diphosphate | cytosol | 2.4.2.8 | WP_008328952.1 or WP_008328996.1 | -
Guanylate kinase (GMP:ATP) | ATP + GMP <=> ADP + GDP | cytosol | 2.7.4.8 | WP_008328999.1 | -
5'-nucleotidase (GMP) | GMP + H2O => Guanosine + Phosphate | cytosol | 3.1.3.5 | WP_008332320.1 | -
Uracil phosphoribosyltransferase | 5-Phospho-alpha-D-ribose 1-diphosphate + Uracil => Diphosphate + UMP | cytosol | 2.4.2.9 | WP_008335151.1 | -
5'-nucleotidase (UMP) | H2O + UMP => Phosphate + Uridine | cytosol | 3.1.3.5 | WP_008332320.1 | -
UMP kinase | ATP + UMP <=> ADP + UDP | cytosol | 2.7.4.4 | WP_008328939.1 or WP_008334234.1 | -
ATP amine hydrolysis (spontaneous) | ATP + H+ + H2O => ITP + Ammonium | cytosol | 3.5.4.18 | none (spontaneous) | -
Adentylate kinase (ITP) | AMP + ITP <=> ADP + IDP | cytosol | - | WP_008331507.1 | -
Nucleoside-triphosphatase (ITP) | H2O + ITP => H+ + IDP + Phosphate | cytosol | 3.6.1.5 | WP_008330481.1 | -
Nucleoside triphosphate pyrophosphorylase (itp) | H2O + ITP => H+ + IMP + Diphosphate | cytosol | 3.6.1.8 | WP_008332507.1 | -
Cytosine deaminase | Cytosine + H+ + H2O => Ammonium + Uracil | cytosol | 3.5.4.1 | WP_008329810.1 | -
Cytidylate kinase (CMP) | ATP + CMP <=> ADP + CDP | cytosol | 2.7.4.25 | WP_008334234.1 | -
Nucleoside-diphosphate kinase (ATP:CDP) | ATP + CDP <=> ADP + CTP | cytosol | 2.7.4.6 | WP_008328547.1 or WP_008331507.1 | -
Nucleoside-triphosphatase (CTP) | CTP + H2O => CDP + H+ + Phosphate | cytosol | 3.6.1.5 | WP_008330481.1 | -
Ribonucleoside-diphosphate reductase (CDP) | CDP + Reduced thioredoxin => DCDP + H2O + Oxidized thioredoxin | cytosol | 1.17.4.1 | WP_008328986.1 or WP_008332536.1 or WP_008334329.1 or WP_008334525.1 | -
Cytidylate kinase (dCMP) | ATP + DCMP <=> ADP + DCDP | cytosol | 2.7.4.25 | WP_008334234.1 | -
Nucleoside-diphosphate kinase (ATP:dCDP) | ATP + DCDP <=> ADP + DCTP | cytosol | 2.7.4.6 | WP_008328547.1 or WP_008331507.1 | -
Nucleoside triphosphate pyrophosphorylase (dctp) | DCTP + H2O => DCMP + H+ + Diphosphate | cytosol | 3.6.1.65 | WP_008328970.1 or WP_008329198.1 or WP_008332446.1 or WP_040884875.1 | -
5'-nucleotidase (dCMP) | DCMP + H2O => Deoxycytidine + Phosphate | cytosol | 3.1.3.89 | WP_008332320.1 | -
Deoxycytidine deaminase | Deoxycytidine + H+ + H2O => Deoxyuridine + Ammonium | cytosol | 3.5.4.5 | WP_008335146.1 | -
Deoxyuridine kinase (ATP:Deoxyuridine) | ATP + Deoxyuridine => ADP + DUMP + H+ | cytosol | 2.7.1.21 | WP_008329419.1 or WP_008331333.1 | -
5'-nucleotidase (dUMP) | DUMP + H2O => Deoxyuridine + Phosphate | cytosol | 3.1.3.89 | WP_008332320.1 | -
Thymidylate synthase | DUMP + 5,10-Methylenetetrahydrofolate => 7,8-Dihydrofolate + DTMP | cytosol | 2.1.1.45 | WP_008329663.1 | -
DTMP kinase | ATP + DTMP <=> ADP + DTDP | cytosol | 2.7.4.9 | WP_008330151.1 | -
Nucleoside-diphosphate kinase (ATP:dTDP) | ATP + DTDP <=> ADP + DTTP | cytosol | 2.7.4.6 | WP_008328547.1 or WP_008331507.1 | -
Nucleoside triphosphate pyrophosphorylase (dttp) | DTTP + H2O => DTMP + H+ + Diphosphate | cytosol | 3.6.1.19 | WP_008328970.1 | -
5'-nucleotidase (dTMP) | DTMP + H2O => Phosphate + Thymidine | cytosol | 3.1.3.89 | WP_008332320.1 | -
Thymidine kinase (ATP:thymidine) | ATP + Thymidine => ADP + DTMP + H+ | cytosol | 2.7.1.21 | WP_008329419.1 or WP_008331333.1 | -
Uridylate kinase (dUMP) | ATP + DUMP <=> ADP + DUDP | cytosol | 2.7.4.9 | WP_008328939.1 | -
Nucleoside-diphosphate kinase (ATP:dUDP) | ATP + DUDP <=> ADP + DUTP | cytosol | 2.7.4.6 | WP_008328547.1 or WP_008331507.1 | -
DUTP diphosphatase | DUTP + H2O => DUMP + H+ + Diphosphate | cytosol | 3.6.1.23 | WP_008330646.1 | -
Nucleoside triphosphate pyrophosphorylase (ctp) | CTP + H2O => CMP + H+ + Diphosphate | cytosol | 3.6.1.8 | WP_008328970.1 or WP_008329198.1 or WP_008332446.1 or WP_040884875.1 | -
Ribonucleoside-triphosphate reductase (CTP) (flavodoxin) | CTP + Flavodoxin (reduced) - obsolete => DCTP + H2O + Flavodoxin (oxidized) - obsolete | cytosol | - | - | -
Diguanylate cyclase | 2 GTP => 2 Diphosphate + Cyclic diguanosine monophosphate | cytosol | - | WP_008328662.1 or WP_008330858.1 or WP_008331453.1 or WP_008332523.1 or WP_008335223.1 or WP_008335227.1 | -
GTP diphosphohydrolase | GTP + 2 H2O => GMP + 2 H+ + 2 Phosphate | cytosol | 3.6.1.5 | WP_008327957.1 | -
GTP amine hydrolysis (spontaneous) | GTP + H+ + H2O => Ammonium + XTP | cytosol | - | none (spontaneous) | -
Nucleoside triphosphate pyrophosphorylase (xtp) | H2O + XTP => H+ + Diphosphate + Xanthosine 5'-phosphate | cytosol | 3.6.1.66 | WP_008332507.1 | -
Linear diguanylate phosphodiesterase | H2O + 5-Phosphoguanylyl(3->5)guanosine => 2 GMP + H+ | cytosol | - | - | -
Nucleoside-diphosphate kinase (ATP:GDP) | ATP + GDP <=> ADP + GTP | cytosol | 2.7.4.6 | WP_008328547.1 or WP_008331507.1 | -
Nucleoside-diphosphate kinase (ATP:UDP) | ATP + UDP <=> ADP + UTP | cytosol | 2.7.4.6 | WP_008328547.1 or WP_008331507.1 | -
Nucleoside triphosphate pyrophosphorylase (utp) | H2O + UTP => H+ + Diphosphate + UMP | cytosol | 3.6.1.8 | WP_008328970.1 | -
Nicotinate-nucleotide adenylyltransferase | ATP + H+ + Nicotinate D-ribonucleotide <=> Deamino-NAD+ + Diphosphate | cytosol | 2.7.7.18 | WP_040884482.1 | -
5'-nucleotidase (UMP) | H2O + UMP => Phosphate + Uridine | periplasm | 3.1.3.5 | - | -
5'-nucleotidase (CMP) | CMP + H2O => Cytidine + Phosphate | cytosol | 3.1.3.91 | WP_008332320.1 | -
Cytidine deaminase | Cytidine + H+ + H2O => Ammonium + Uridine | cytosol | 3.5.4.5 | WP_008335146.1 | -
5'-nucleotidase (AMP) | AMP + H2O => Adenosine + Phosphate | cytosol | 3.1.3.5 | WP_008332320.1 | -
Adenosine deaminase | Adenosine + H+ + H2O => Inosine + Ammonium | cytosol | 3.5.4.4 | WP_008335150.1 | -
Inosine hydrolase | H2O + Inosine => Hypoxanthine + D-Ribose | cytosol | 3.2.2.8 | WP_008328633.1 | -
Adenosine kinase | Adenosine + ATP => ADP + AMP + H+ | cytosol | 2.7.1.74 | WP_008331507.1 | -
Nucleoside-triphosphatase (GTP) | GTP + H2O => GDP + H+ + Phosphate | cytosol | 3.6.5.6 | WP_008330481.1 | -
Nucleoside triphosphate pyrophosphorylase (gtp) | GTP + H2O => GMP + H+ + Diphosphate | cytosol | 3.6.1.8 | WP_008328970.1 or WP_008332446.1 | -
Nucleoside triphosphate pyrophosphorylase (atp) | ATP + H2O => AMP + H+ + Diphosphate | cytosol | 3.6.1.8 | WP_008328970.1 | -
Nucleoside triphosphate tripolyhydrolase | GTP + H2O => Guanosine + Inorganic triphosphate | cytosol | - | WP_040885979.1 | -
Ribonucleoside-diphosphate reductase (ADP) | ADP + Reduced thioredoxin => DADP + H2O + Oxidized thioredoxin | cytosol | 1.17.4.1 | WP_008328986.1 or WP_008332536.1 or WP_008334329.1 or WP_008334525.1 | -
Deoxyadenylate kinase | ATP + DAMP <=> ADP + DADP | cytosol | 2.7.4.3 | WP_008331507.1 or WP_008332529.1 | -
Nucleoside-diphosphate kinase (ATP:dADP) | ATP + DADP <=> ADP + DATP | cytosol | 2.7.4.6 | WP_008328547.1 or WP_008331507.1 | -
Nucleoside triphosphate pyrophosphorylase (datp) | DATP + H2O => DAMP + H+ + Diphosphate | cytosol | 3.6.1.19 | WP_008328970.1 | -
5'-nucleotidase (dAMP) | DAMP + H2O => Deoxyadenosine + Phosphate | cytosol | 3.1.3.89 | WP_008332320.1 | -
Deoxyadenosine deaminase | Deoxyadenosine + H+ + H2O => Deoxyinosine + Ammonium | cytosol | 3.5.4.4 | WP_008335150.1 | -
Ribonucleoside-diphosphate reductase (GDP) | GDP + Reduced thioredoxin => DGDP + H2O + Oxidized thioredoxin | cytosol | 1.17.4.1 | WP_008328986.1 or WP_008332536.1 or WP_008334329.1 or WP_008334525.1 | -
Deoxyguanylate kinase (dGMP:ATP) | ATP + DGMP <=> ADP + DGDP | cytosol | 2.7.4.8 | WP_008328999.1 | -
Nucleoside-diphosphate kinase (ATP:dGDP) | ATP + DGDP <=> ADP + DGTP | cytosol | 2.7.4.6 | WP_008328547.1 or WP_008331507.1 | -
Nucleoside triphosphate pyrophosphorylase (dgtp) | DGTP + H2O => DGMP + H+ + Diphosphate | cytosol | 3.6.1.19 | WP_008328970.1 or WP_008332446.1 | -
5'-nucleotidase (dGMP) | DGMP + H2O => Deoxyguanosine + Phosphate | cytosol | 3.1.3.89 | WP_008332320.1 | -
Nucleoside triphosphate tripolyhydrolase | DGTP + H2O => Deoxyguanosine + Inorganic triphosphate | cytosol | 3.1.5.1 | WP_008329246.1 or WP_040885979.1 | -
Ribonucleoside-diphosphate reductase (UDP) | Reduced thioredoxin + UDP => DUDP + H2O + Oxidized thioredoxin | cytosol | 1.17.4.1 | WP_008328986.1 or WP_008332536.1 or WP_008334329.1 or WP_008334525.1 | -

Subsystem: Nucleotide Salvage Pathway